Chorismate biosynthesis in Legionella maceachernii

Class: Metabolic intermediate biosynthesis. Proteins placed by automatic annotation (unreviewed entries).

Sub-pathway: chorismate from D-erythrose 4-phosphate and phosphoenolpyruvate
Step 2 of 7: 3-dehydroquinate synthase (EC 4.2.3.4). Genes: aroB (Lmac_1778, A0A0W0W0G5)
  7-phospho-2-dehydro-3-deoxy-D-arabino-heptonate = 3-dehydroquinate + phosphate [RHEA:21968]
Step 3 of 7: 3-dehydroquinate dehydratase (EC 4.2.1.10). Genes: aroQ (Lmac_2846, A0A0W0VVF0)
  3-dehydroquinate = 3-dehydroshikimate + H2O [RHEA:21096]
Step 4 of 7: shikimate dehydrogenase (NADP(+)) (EC 1.1.1.25). Genes: aroE (Lmac_0132, A0A0W0WGT4)
  shikimate + NADP(+) = 3-dehydroshikimate + NADPH + H(+) [RHEA:17737]
Step 5 of 7: shikimate kinase (EC 2.7.1.71). Genes: aroK (Lmac_2346, A0A0W0VZ64), aroK_1 (Lmac_1594, A0A0W0W0J0), aroK_2 (Lmac_1777, A0A0W0W269)
  shikimate + ATP = 3-phosphoshikimate + ADP + H(+) [RHEA:13121]
Step 6 of 7: 3-phosphoshikimate 1-carboxyvinyltransferase (EC 2.5.1.19). Genes: aroA (Lmac_0499, A0A0W0WEB2)
  3-phosphoshikimate + phosphoenolpyruvate = 5-O-(1-carboxyvinyl)-3-phosphoshikimate + phosphate [RHEA:21256]
Step 7 of 7: chorismate synthase (EC 4.2.3.5). Genes: aroC (Lmac_2599, A0A0W0VW98)
  5-O-(1-carboxyvinyl)-3-phosphoshikimate = chorismate + phosphate [RHEA:21020]
